CTP biosynthesis via de novo pathway in Aliidiomarina sanyensis

Class: Pyrimidine metabolism. Proteins placed by automatic annotation (unreviewed entries).

Sub-pathway: UDP from UMP (UMPK route)
Step 1 of 1: UMP kinase (EC 2.7.4.22). Genes: pyrH (CWE11_00400, A0A432WRC2)
  UMP + ATP = UDP + ADP [RHEA:24400]

Sub-pathway: CTP from UDP
Step 2 of 2: CTP synthase (glutamine hydrolyzing) (EC 6.3.4.2). Genes: pyrG (CWE11_00580, A0A432WRG0)
  UTP + L-glutamine + ATP + H2O = CTP + L-glutamate + ADP + phosphate + 2 H(+) [RHEA:26426]
  UTP + NH4(+) + ATP = CTP + ADP + phosphate + 2 H(+) [RHEA:16597]
  L-glutamine + H2O = L-glutamate + NH4(+) [RHEA:15889]
